Relaxin signaling pathway - Chlorocebus sabaeus (green monkey)
KEGG pathway csab04926
Organism: Chlorocebus sabaeus (green monkey) (Eukaryotes > Animals > Mammals > Primates)
The steps and any description are KEGG's general ones. This genome's genes are matched to them by orthology.
Class: Organismal Systems > Endocrine system

Human relaxin-2 ("relaxin"), originally identified as a peptidic hormone of pregnancy, is now known to exert a range of pleiotropic effects including vasodilatory, anti-fibrotic and angiogenic effects in both males and females. It belongs to the so-called relaxin peptide family which includes the insulin-like peptides INSL3 and INSL5, and relaxin-3 (H3) as well as relaxin. INSL3 has clearly defined specialist roles in male and female reproduction, relaxin-3 is primarily a neuropeptide involved in stress and metabolic control, and INSL5 is widely distributed particularly in the gastrointestinal tract. These members of relaxin peptide family exert such effects binding to different kinds of receptors, classified as relaxin family peptide (RXFP) receptors: RXFP1, RXFP2, RXFP3, and RXFP4. These G protein-coupled receptors predominantly bind relaxin, INSL3, relaxin-3, and INSL-5, respectively. RXFP1 activates a wide spectrum of signaling pathways to generate second messengers that include cAMP and nitric oxide, whereas RXFP2 activates a subset of these pathways. Both RXFP3 and RXFP4 inhibit cAMP production, and RXFP3 activate MAP kinases.

[Interactions and regulation (reference wiring, genes placed by orthology)]
  Key: -> activation, -| inhibition, => induced expression, =| repressed expression, --- binding, -+- dissociation, ..> indirect effect, -/- lost interaction, ... state change.
  RLN2 -> RXFP1
  RXFP1 --- GNAO1; GNAS/103243499 [GNAS]; GNAI3/GNAI1/GNAI2
  GNAO1 -| ADCY5
  GNAO1 --- GNB1 group (GNB1, GNB2, GNB3, GNB4, GNB5, GNG2, GNG3, GNG5, GNG7, GNG8, GNG10, GNG11, GNG12, GNGT2)
  ADCY5 -> 3',5'-Cyclic AMP
  3',5'-Cyclic AMP -> PRKACG/PRKACB/PRKACA
  PRKACG/PRKACB/PRKACA -> CREB1 group (CREB1, ATF2, ATF4, CREB3, CREB3L4, CREB3L2, CREB3L3, CREB3L1, CREB5, ATF6B); NFKBIA (phosphorylation)
  CREB1 group => VEGFA group (VEGFA, VEGFB, VEGFD, VEGFC)
  NFKBIA -+- NFKB1/RELA
  NFKB1/RELA => VEGFA group; NOS2/103242598 [NOS2]; MMP2/MMP9
  GNB1 group -> PIK3CA group (PIK3CA, PIK3CD, PIK3CB, PIK3R1, PIK3R3, PIK3R2)
  PIK3CA group -> Phosphatidylinositol-3,4,5-trisphosphate
  PIK3CA group -> RAF1 (indirect effect)
  Phosphatidylinositol-3,4,5-trisphosphate -> AKT1/AKT3/AKT2; PRKCZ
  PRKCZ -> ADCY5 (indirect effect)
  AKT1/AKT3/AKT2 -> NOS3 (phosphorylation)
  NOS3 -> Nitric oxide
  Nitric oxide => MMP1; MMP9; MMP2; MMP13 (indirect effect)
  Nitric oxide -| SMAD2
  SMAD2 => ACTA2; COL1A2 group (COL1A2, COL1A1, COL3A1, COL4A2, COL4A1, COL4A3, COL4A4, COL4A5, COL4A6)
  RAF1 -> MAP2K1/MAP2K2 (phosphorylation)
  MAP2K1/MAP2K2 -> MAPK1/MAPK3 (phosphorylation)
  MAPK1/MAPK3 => VEGFA group; MMP2/MMP9 (indirect effect)
  GNAS/103243499 [GNAS] -> ADCY5
  GNAS/103243499 [GNAS] --- GNB1 group
  GNAI3/GNAI1/GNAI2 --- GNB1 group
  MMP2 -> EDN1
  EDN1 -> EDNRB
  EDNRB --- GNAO1; GNAI3/GNAI1/GNAI2
  MMP9 -> EDN1
  NOS2/103242598 [NOS2] -> Nitric oxide
  TGFB1 -> the complex of TGFBR1 + TGFBR2
  the complex of TGFBR1 + TGFBR2 -> SMAD2
  RLN2 -> RXFP2
  RXFP2 --- GNAO1; GNAS/103243499 [GNAS]
  GNAO1 -| ADCY1 group (ADCY1, ADCY2, ADCY3, ADCY4, ADCY5, ADCY6, ADCY7, ADCY8, ADCY9)
  ADCY1 group -> 3',5'-Cyclic AMP
  GNAS/103243499 [GNAS] -> ADCY1 group
  INSL3 -> RXFP2
  RLN3 -> RXFP3
  RXFP3 --- GNAO1; GNAI3/GNAI1/GNAI2; ARRB2/ARRB1
  RXFP3 -> EGFR (indirect effect)
  GNB1 group -> PLCB3 group (PLCB3, PLCB2, PLCB4, PLCB1)
  PLCB3 group -> PRKCA (indirect effect)
  PRKCA -> NFKBIA (indirect effect)
  PRKCA -> MAP2K4/MAP2K7; HRAS/KRAS/NRAS
  HRAS/KRAS/NRAS -> RAF1
  MAPK1/MAPK3 -> JUN/FOS
  MAP2K4/MAP2K7 -> MAPK13 group (MAPK13, MAPK14, MAPK11, MAPK12); MAPK8/MAPK10/MAPK9 (phosphorylation)
  MAPK8/MAPK10/MAPK9 -> JUN/FOS (phosphorylation)
  MAPK13 group -> JUN/FOS (phosphorylation)
  PIK3CA group -> SRC
  SRC -> SHC1 group (SHC1, SHC2, SHC3, SHC4)
  SHC1 group -> SOS1/SOS2
  SOS1/SOS2 -> HRAS/KRAS/NRAS
  GNAI3/GNAI1/GNAI2 -| ADCY1 group
  EGFR -> GRB2
  GRB2 -> SHC1 group
  INSL5 -> RXFP4
  RXFP4 --- GNAO1; GNAI3/GNAI1/GNAI2; GNA15
  GNA15 -> PLCB3 group
  PLCB3 group -> D-myo-Inositol 1,4,5-trisphosphate; Diacylglycerol

[Genes]
  RXFP2 (103214245): relaxin/insulin like family peptide receptor 2 [K04307]
  EDNRB (103214603): endothelin receptor type [K04198]
  COL4A2 (103214793): collagen type IV alpha 2 chain [K06237]
  COL4A1 (103214795): collagen type IV alpha 1 chain [K06237]
  ADCY2 (103214981): adenylate cyclase 2 [K08042; EC 4.6.1.1]
  RXFP3 (103215106): relaxin/insulin like family peptide receptor 3 [K08397]
  MAPK8 (103215844): mitogen-activated protein kinase 8 [K04440; EC 2.7.11.24]
  ACTA2 (103216222): actin, alpha 2, smooth muscle, aorta [K12313]
  ATF2 (103217363): activating transcription factor 2 [K04450]
  COL3A1 (103217501): collagen type III alpha 1 chain [K19720]
  CREB1 (103217717): cAMP responsive element binding protein 1 [K05870]
  COL4A3 (103217991): collagen type IV alpha 3 chain [K06237]
  COL4A4 (103217992): collagen type IV alpha 4 chain [K06237]
  GNB3 (103218476): G protein subunit beta 3 [K07825]
  KRAS (103218763): KRAS proto-oncogene, GTPase [K07827]
  GNG10 (103219014): G protein subunit gamma 10 [K04545]
  TGFBR1 (103219139): transforming growth factor beta receptor 1 [K04674; EC 2.7.11.30]
  CREB3 (103219209): cAMP responsive element binding protein 3 [K09048]
  RLN2 (103219489): relaxin 2 [K21998]
  PRKACG (103219549): protein kinase cAMP-activated catalytic subunit gamma [K04345; EC 2.7.11.11]
  SHC3 (103219725): SHC adaptor protein 3 [K17448]
  SOS1 (103220440): SOS Ras/Rac guanine nucleotide exchange factor 1 [K03099]
  ADCY3 (103220665): adenylate cyclase 3 [K08043; EC 4.6.1.1]
  GNB4 (103221209): G protein subunit beta 4 [K04538]
  PIK3CA (103221212): phosphatidylinositol-4,5-bisphosphate 3-kinase catalytic subunit alpha [K00922; EC 2.7.1.153]
  VEGFA (103221446): vascular endothelial growth factor [K05448]
  MAPK13 (103221595): mitogen-activated protein kinase 13 [K04441; EC 2.7.11.24]
  MAPK14 (103221596): mitogen-activated protein kinase 14 [K04441; EC 2.7.11.24]
  ATF6B (103221718): activating transcription factor 6 beta [K09049]
  EDN1 (103222156): endothelin 1 [K16366]
  SMAD2 (103222457): SMAD family member 2 [K04500]
  PIK3R1 (103222594): phosphoinositide-3-kinase regulatory subunit 1 [K02649]
  MAPK1 (103222941): mitogen-activated protein kinase 1 [K04371; EC 2.7.11.24]
  ATF4 (103223345): activating transcription factor 4 [K04374]
  MAPK11 (103223551): mitogen-activated protein kinase 11 [K04441; EC 2.7.11.24]
  MAPK12 (103223553): mitogen-activated protein kinase 12 [K04441; EC 2.7.11.24]
  RXFP4 (103223868): relaxin/insulin like family peptide receptor 4 [K08398]
  SHC1 (103223899): SHC adaptor protein 1 [K06279]
  CREB3L4 (103223942): cAMP responsive element binding protein 3 like 4 [K09048]
  NRAS (103224167): neuroblastoma RAS viral oncogene homolog [K07828]
  GNAI3 (103224284): G protein subunit alpha i3 [K04630]
  PRKACB (103224540): protein kinase cAMP-activated catalytic subunit beta [K04345; EC 2.7.11.11]
  GNG12 (103224649): G protein subunit gamma 12 [K04347]
  INSL5 (103224663): insulin like 5 [K22001]
  JUN (103224726): Jun proto-oncogene, AP-1 transcription factor subunit [K04448]
  PIK3R3 (103224900): phosphoinositide-3-kinase regulatory subunit 3 [K02649]
  PIK3CD (103225637): phosphatidylinositol-4,5-bisphosphate 3-kinase catalytic subunit delta [K00922; EC 2.7.1.153]
  PRKCZ (103225772): protein kinase [K18952; EC 2.7.11.13]
  GNB1 (103225777): G protein subunit beta 1 [K04536]
  EGFR (103226055): epidermal growth factor receptor [K04361; EC 2.7.10.1]
  ADCY1 (103226115): adenylate cyclase 1 [K08041; EC 4.6.1.1]
  CREB5 (103226299): cAMP responsive element binding protein 5 [K09047]
  COL1A2 (103226536): collagen type I alpha 2 chain [K06236]
  GNG11 (103226542): guanine nucleotide-binding protein G(I)/G(S)/G(O) subunit gamma-11 [K04546]
  GNAI1 (103226652): G protein subunit alpha i1 [K04630]
  CREB3L2 (103226974): cAMP responsive element binding protein 3 like 2 [K09048]
  NOS3 (103227233): nitric oxide synthase 3 [K13242; EC 1.14.13.39]
  RELA (103227364): RELA proto-oncogene, NF-kB subunit [K04735]
  ADCY9 (103227576): adenylate cyclase 9 [K08049; EC 4.6.1.1]
  GNAI2 (103227664): G protein subunit alpha i2 [K04630]
  RAF1 (103228031): Raf-1 proto-oncogene, serine/threonine kinase [K04366; EC 2.7.11.1]
  ADCY5 (103228169): adenylate cyclase 5 [K08045; EC 4.6.1.1]
  ADCY4 (103228726): adenylate cyclase 4 [K08044; EC 4.6.1.1]
  NFKBIA (103228823): NFKB inhibitor alpha [K04734]
  SOS2 (103228953): SOS Ras/Rho guanine nucleotide exchange factor 2 [K03099]
  GNG2 (103228983): G protein subunit gamma 2 [K07826]
  FOS (103229352): Fos proto-oncogene, AP-1 transcription factor subunit [K04379]
  AKT1 (103229784): AKT serine/threonine kinase 1 [K04456; EC 2.7.11.1]
  MAPK3 (103230532): mitogen-activated protein kinase 3 [K04371; EC 2.7.11.24]
  AKT3 (103230869): AKT serine/threonine kinase 3 [K04456; EC 2.7.11.1]
  VEGFD (103231636): vascular endothelial growth factor [K05449]
  COL4A5 (103232468): collagen type IV alpha 5 chain [K06237]
  COL4A6 (103232470): collagen type IV alpha 6 chain [K06237]
  ADCY7 (103232667): adenylate cyclase 7 [K08047; EC 4.6.1.1]
  MMP2 (103233007): matrix metallopeptidase 2 [K01398; EC 3.4.24.24]
  GNAO1 (103233012): G protein subunit alpha o1 [K04534]
  PLCB3 (103233299): phospholipase [K05858; EC 3.1.4.11]
  VEGFB (103233363): vascular endothelial growth factor [K16858]
  SHC2 (103233559): SHC adaptor protein 2 [K17447]
  GNG7 (103233652): G protein subunit gamma 7 [K04543]
  GNA15 (103233671): G protein subunit alpha 15 [K04637]
  CREB3L3 (103233716): cAMP responsive element binding protein 3 like 3 [K09048]
  MAP2K2 (103233717): mitogen-activated protein kinase kinase 2 [K04369; EC 2.7.12.2]
  MAP2K7 (103233823): mitogen-activated protein kinase kinase 7 [K04431; EC 2.7.12.2]
  GNG3 (103233940): G protein subunit gamma 3 [K04540]
  RLN3 (103234027): relaxin 3 [K22000]
  INSL3 (103234154): insulin like 3 [K21999]
  PRKACA (103234377): cAMP-dependent protein kinase catalytic subunit alpha-like [K04345; EC 2.7.11.11]
  PIK3R2 (103234391): phosphoinositide-3-kinase regulatory subunit 2 [K02649]
  AKT2 (103234702): AKT serine/threonine kinase 2 [K04456; EC 2.7.11.1]
  TGFB1 (103234729): transforming growth factor beta 1 [K13375]
  GNG8 (103234920): G protein subunit gamma 8 [K04544]
  MAPK10 (103235918): mitogen-activated protein kinase 10 [K04440; EC 2.7.11.24]
  NFKB1 (103236047): nuclear factor kappa [K02580]
  GNG5 (103236336): G protein subunit gamma 5 [K04542]
  RXFP1 (103236447): relaxin/insulin like family peptide receptor 1 [K04306]
  VEGFC (103236566): vascular endothelial growth factor [K05449]
  CREB3L1 (103236571): cAMP responsive element binding protein 3 like 1 [K09048]
  ADCY8 (103237447): adenylate cyclase 8 [K08048; EC 4.6.1.1]
  ADCY6 (103238242): adenylate cyclase 6 [K08046; EC 4.6.1.1]
  PIK3CB (103241599): phosphatidylinositol-4,5-bisphosphate 3-kinase catalytic subunit beta [K00922; EC 2.7.1.153]
  TGFBR2 (103241808): transforming growth factor beta receptor 2 [K04388; EC 2.7.11.30]
  ARRB2 (103242194): arrestin beta 2 [K04439]
  MAP2K4 (103242403): mitogen-activated protein kinase kinase 4 [K04430; EC 2.7.12.2]
  103242598: nitric oxide synthase [K13241; EC 1.14.13.39]
  NOS2 (103242600): nitric oxide synthase 2 [K13241; EC 1.14.13.39]
  COL1A1 (103242943): collagen type I alpha 1 chain [K06236]
  GRB2 (103243048): growth factor receptor bound protein 2 [K04364]
  PRKCA (103243171): protein kinase [K02677; EC 2.7.11.13]
  103243499: neuroendocrine secretory protein 55 [K04632]
  GNAS (103243509): GNAS complex locus [K04632]
  GNGT2 (103243636): G protein subunit gamma transducin 2 [K04549]
  MMP9 (103245064): matrix metallopeptidase 9 [K01403; EC 3.4.24.35]
  MAPK9 (103245120): mitogen-activated protein kinase 9 [K04440; EC 2.7.11.24]
  MAP2K1 (103245451): mitogen-activated protein kinase kinase 1 [K04368; EC 2.7.12.2]
  GNB5 (103245611): G protein subunit beta 5 [K04539]
  SHC4 (103245659): SHC adaptor protein 4 [K17449]
  PLCB2 (103245842): phospholipase [K05858; EC 3.1.4.11]
  HRAS (103246363): HRas proto-oncogene, GTPase [K02833]
  SRC (103246384): SRC proto-oncogene, non-receptor tyrosine kinase [K05704; EC 2.7.10.2]
  PLCB4 (103246591): phospholipase [K05858; EC 3.1.4.11]
  PLCB1 (103246657): phospholipase [K05858; EC 3.1.4.11]
  GNB2 (103246723): G protein subunit beta 2 [K04537]
  ARRB1 (103248056): arrestin beta 1 [K04439]
  MMP1 (103248335): matrix metallopeptidase 1 [K01388; EC 3.4.24.7]
  MMP13 (103248347): matrix metallopeptidase 13 [K07994; EC 3.4.24.-]

[Compounds on the reference map, across all species]
Calcium cation; Diacylglycerol; Nitric oxide; 3',5'-Cyclic AMP; D-myo-Inositol 1,4,5-trisphosphate; Phosphatidylinositol-3,4,5-trisphosphate

[Related pathways]
  MAPK signaling pathway; Calcium signaling pathway; cAMP signaling pathway; NF-kappa B signaling pathway; PI3K-Akt signaling pathway; Vascular smooth muscle contraction; TGF-beta signaling pathway; VEGF signaling pathway
